L-lysine biosynthesis via AAA pathway in Roseovarius gaetbuli

Class: Amino-acid biosynthesis. Proteins placed by automatic annotation (unreviewed entries).

Sub-pathway: L-lysine from L-alpha-aminoadipate (fungal route)
Step 3 of 3: saccharopine dehydrogenase (NAD(+), L-lysine-forming) (EC 1.5.1.7). Genes: ROG8370_02912 (A0A1X6ZW58)
  L-saccharopine + NAD(+) + H2O = L-lysine + 2-oxoglutarate + NADH + H(+) [RHEA:12440]
